N-acetylneuraminate degradation in Secundilactobacillus malefermentans

Class: Amino-sugar metabolism. Proteins placed by automatic annotation (unreviewed entries).

Sub-pathway: D-fructose 6-phosphate from N-acetylneuraminate
Step 5 of 5: glucosamine-6-phosphate deaminase (EC 3.5.99.6). Genes: nagB (C5L31_000158, A0A4R5NLP4)
  alpha-D-glucosamine 6-phosphate + H2O = beta-D-fructose 6-phosphate + NH4(+) [RHEA:12172]
